L-methionine biosynthesis via salvage pathway in Pseudogymnoascus verrucosus

Class: Amino-acid biosynthesis. Proteins placed by automatic annotation (unreviewed entries).

Sub-pathway: S-methyl-5-thio-alpha-D-ribose 1-phosphate from S-methyl-5'-thioadenosine (phosphorylase route)
Step 1 of 1: S-methyl-5'-thioadenosine phosphorylase (EC 2.4.2.28). Genes: MEU1 (VE01_01863, A0A1B8GVS8)
  S-methyl-5'-thioadenosine + phosphate = 5-(methylsulfanyl)-alpha-D-ribose 1-phosphate + adenine [RHEA:11852]

Sub-pathway: L-methionine from S-methyl-5-thio-alpha-D-ribose 1-phosphate
Step 1 of 6: S-methyl-5-thioribose-1-phosphate isomerase (EC 5.3.1.23). Genes: MRI1 (VE01_08770, A0A1B8GC47)
  5-(methylsulfanyl)-alpha-D-ribose 1-phosphate = 5-(methylsulfanyl)-D-ribulose 1-phosphate [RHEA:19989]
Step 2 of 6: methylthioribulose 1-phosphate dehydratase (EC 4.2.1.109). Genes: MDE1 (VE01_08154, A0A1B8GD00)
  5-(methylsulfanyl)-D-ribulose 1-phosphate = 5-methylsulfanyl-2,3-dioxopentyl phosphate + H2O [RHEA:15549]
Step 5 of 6: acireductone dioxygenase (Fe(2+)-requiring) (EC 1.13.11.54); acireductone dioxygenase (Ni(2+)-requiring) (EC 1.13.11.53). Genes: ADI1 (VE01_02408, A0A1B8GSU9)
  1,2-dihydroxy-5-(methylsulfanyl)pent-1-en-3-one + O2 = 4-methylsulfanyl-2-oxobutanoate + formate + 2 H(+) [RHEA:24504]
  1,2-dihydroxy-5-(methylsulfanyl)pent-1-en-3-one + O2 = 3-(methylsulfanyl)propanoate + CO + formate + 2 H(+) [RHEA:14161]
